myo-inositol biosynthesis

Organism: Chlamydomonas reinhardtii
Source: ChlamyCyc 9.0 (computationally predicted pathway/genome database)

Reactions in order:
1. D-glucopyranose 6-phosphate => 1D-myo-inositol 3-monophosphate (EC 5.5.1.4; MYO-INOSITOL-1-PHOSPHATE-SYNTHASE-RXN)
   enzyme: inositol-3-phosphate synthase, encoded by Cre03.g180250; evidence: computational
2. 1D-myo-inositol 3-monophosphate + H2O => myo-inositol + phosphate (EC 3.1.3.25; MYO-INOSITOL-1OR-4-MONOPHOSPHATASE-RXN)
   no enzyme is linked to this step in the database

Genes (1): Cre03.g180250

Identifier: PWY-2301
Pathway class: Cyclitol Biosynthesis
Linked pathways: myo-inositol -> 3-phosphoinositide biosynthesis -> D-myo-inositol (1,4,5)-trisphosphate biosynthesis
Evidence: computational

Summary:
Supporting evidence for this pathway in Chlamydomonas reinhardtii: This pathway is on the list of Common Viridiplantae Pathways (CVP) generated for the COMET project, which includes pathways that are thought to be present in all or most Viridiplantae species including algae. All UPP pathways are automatically imported into databases regardless of Pathologic predictions.

Summary from MetaCyc:

Inositol is the generic name for 1,2,3,4,5,6-cyclohexanehexol. Epimerization of the six hydroxyl groups results in nine stereoisomers. myo-Inositol is the physiologically most common tereoisomer and is abundantly (but not universally) distributed throughout much of the biological system.

myo-Inositol is an essential polyol in eukaryotes, where its phospholipid derivative phosphatidylinositol (PI) is an important constituent of phospholipid membranes. PI is also cleaved by phospholipase C to generate inositol phosphate (IP) and diacyglycerol, both of which are central cell signalling molecules.

In prokaryotes inositol is not as widely spread as in eukaryotes. While it is commonly found in archaebacteria, where its derivatives serve an important role in osmotic protection at high temperatures [PMID 12220406], it is absent (or present in very low amounts) from most eubacteria, with the exception of the Actinomycetales group, which includes the streptomycetes, corynebacteria and mycobacteria. In these organisms a phosphorylated inositol is an intermediate in the synthesis of a major thiol called mycothiol [PMID 11544359]. Mycothiol is important in maintaining the redox balance in the cell, in protection from oxidative stress, and in cysteine storage. In addition, the corynebacteria and mycobacteria produce several cell wall lipoglycans from PI. In these compounds the lipid moieties which are attached to the PI act as anchors in the cell envelope.

PI-containing molecules have been shown to be essential for growth of the fast-growing species Mycobacterium smegmatis, as mutants lacking PI synthase are not viable [PMID 10889206]. In most other eubacteria inositol compounds (small soluble molecules or lipids) are undetected or represent very minor components. Earlier work found that various strains of Escherichia coli, Salmonella enterica and Pseudomonas sp. did not contain any PI [PMID 4552305, 844323]. Later work discovered readily measurable amounts of PI and PI synthase in Pseudomonas syringae, Pantoea agglomerans, and Ice+ strains of Escherichia coli (these are strains that promote ice-nucleation) [PMID 1848220]. However, phosphatidylinositol in these Escherichia coli strains represents less than 0.01% of total phospholipid in the cells [PMID 1848220].

In all myo-inositol-producing organisms studied to date myo-inositol is produced via dephosphorylation of L-myo-inositol 1-phosphate, which is generated from glucose 6-phosphate in a rate-limiting step by L-myo-inositol 1-phosphate synthase (MIPS).
